Lipopolysaccharide biosynthesis in Tepidamorphus gemmatus

Class: Bacterial outer membrane biogenesis. Proteins placed by automatic annotation (unreviewed entries).

Member: 3-deoxy-8-phosphooctulonate synthase (EC 2.5.1.55). Genes: kdsA (EDC22_102250, A0A4R3MFR0)
  D-arabinose 5-phosphate + phosphoenolpyruvate + H2O = 3-deoxy-alpha-D-manno-2-octulosonate-8-phosphate + phosphate [RHEA:14053]
